Purine and Pyrimidine Biosynthesis in Leptospira alstonii GWTS 1
Subsystem of EMBL GEMs Leptospira alstonii GWTS 1, a genome-scale metabolic model of Leptospira alstonii GWTS 1. It holds 25 reactions and 23 genes.
The model file names no subsystems; reactions are grouped by the subsystem or pathway that their identifiers have in BiGG, VMH, KEGG or MetaCyc, so a group may be only a fragment of its pathway.

- L-Aspartate + GTP + IMP -> N6-(1,2-Dicarboxyethyl)-AMP + GDP + 2 H+ + Phosphate in the cytosol. Adenylosuccinate synthase (EC 6.3.4.4), encoded by WP_069608357.1.
- N6-(1,2-Dicarboxyethyl)-AMP <-> AMP + Fumarate in the cytosol. Adenylsuccinate lyase (EC 4.3.2.2), encoded by WP_069607956.1.
- (S)-2-[5-Amino-1-(5-phospho-D-ribosyl)imidazole-4-carboxamido]succinate <-> 5-Amino-1-(5-Phospho-D-ribosyl)imidazole-4-carboxamide + Fumarate in the cytosol. Adenylosuccinate lyase (EC 4.3.2.2), encoded by WP_069607956.1.
- 10-Formyltetrahydrofolate + 5-Amino-1-(5-Phospho-D-ribosyl)imidazole-4-carboxamide <-> 5-Formamido-1-(5-phospho-D-ribosyl)imidazole-4-carboxamide + 5,6,7,8-Tetrahydrofolate in the cytosol. Phosphoribosylaminoimidazolecarboxamide formyltransferase (EC 2.1.2.3), encoded by WP_069607448.1.
- H2O + IMP <-> 5-Formamido-1-(5-phospho-D-ribosyl)imidazole-4-carboxamide in the cytosol. IMP cyclohydrolase (EC 3.5.4.10), encoded by WP_069607448.1.
- 10-Formyltetrahydrofolate + N1-(5-Phospho-D-ribosyl)glycinamide <-> N2-Formyl-N1-(5-phospho-D-ribosyl)glycinamide + H+ + 5,6,7,8-Tetrahydrofolate in the cytosol. Phosphoribosylglycinamide formyltransferase (EC 2.1.2.2), encoded by WP_069607447.1 or WP_069608951.1.
- ATP + N2-Formyl-N1-(5-phospho-D-ribosyl)glycinamide + L-Glutamine + H2O -> ADP + 2-(Formamido)-N1-(5-phospho-D-ribosyl)acetamidine + L-Glutamate + H+ + Phosphate in the cytosol. Phosphoribosylformylglycinamidine synthase (EC 6.3.5.3), encoded by WP_069608132.1 or WP_069608343.1.
- ATP + 2-(Formamido)-N1-(5-phospho-D-ribosyl)acetamidine -> ADP + 5-amino-1-(5-phospho-D-ribosyl)imidazole + 2 H+ + Phosphate in the cytosol. Phosphoribosylaminoimidazole synthase (EC 6.3.3.1), encoded by WP_069609285.1.
- 5-amino-1-(5-phospho-D-ribosyl)imidazole + ATP + Bicarbonate -> 5-phosphoribosyl-5-carboxyaminoimidazole + ADP + H+ + Phosphate in the cytosol. Phosphoribosylaminoimidazole carboxylase (EC 6.3.4.18), no gene assigned.
- 5-amino-1-(5-phospho-D-ribosyl)imidazole-4-carboxylate <-> 5-phosphoribosyl-5-carboxyaminoimidazole in the cytosol. Phosphoribosylaminoimidazole carboxylase (mutase rxn) (EC 5.4.99.18), encoded by WP_069609313.1.
- L-Aspartate + Carbamoyl phosphate -> N-Carbamoyl-L-aspartate + H+ + Phosphate in the cytosol. Aspartate carbamoyltransferase (EC 2.1.3.2), encoded by WP_069606692.1.
- (S)-Dihydroorotate + H2O <-> N-Carbamoyl-L-aspartate + H+ in the cytosol. Dihydroorotase (EC 3.5.2.3), encoded by WP_069606692.1 or WP_069608655.1.
- ATP + L-Glutamine + H2O + UTP -> ADP + CTP + L-Glutamate + 2 H+ + Phosphate in the cytosol. CTP synthase (glutamine) (EC 6.3.4.2), encoded by WP_069607344.1.
- (S)-Dihydroorotate + Ubiquinone-8 -> Orotate + Ubiquinol-8 in the cytosol. Dihydoorotic acid dehydrogenase (quinone8), encoded by WP_069608933.1.
- Orotidine 5'-phosphate + Diphosphate <-> Orotate + 5-Phospho-alpha-D-ribose 1-diphosphate in the cytosol. Orotate phosphoribosyltransferase (EC 2.4.2.10), encoded by WP_069607842.1.
- L-Glutamine + H2O + 5-Phospho-alpha-D-ribose 1-diphosphate -> L-Glutamate + Diphosphate + 5-Phospho-beta-D-ribosylamine in the cytosol. Glutamine phosphoribosyldiphosphate amidotransferase (EC 2.4.2.14), encoded by WP_069605864.1.
- ATP + Glycine + 5-Phospho-beta-D-ribosylamine <-> ADP + N1-(5-Phospho-D-ribosyl)glycinamide + H+ + Phosphate in the cytosol. Phosphoribosylglycinamide synthase (EC 6.3.4.13), encoded by WP_069606192.1.
- ATP + Formate + N1-(5-Phospho-D-ribosyl)glycinamide -> ADP + N2-Formyl-N1-(5-phospho-D-ribosyl)glycinamide + H+ + Phosphate in the cytosol. GAR transformylase-T (EC 2.1.2.-), encoded by WP_069608951.1.
- (S)-Dihydroorotate + Menaquinone 8 -> Menaquinol 8 + Orotate in the cytosol. Dihydroorotic acid (menaquinone-8), encoded by WP_069608933.1.
- (S)-Dihydroorotate + O2 -> Hydrogen peroxide + Orotate in the cytosol. Dihydoorotic acid dehydrogenase  irreversible (EC 1.3.99.11), encoded by WP_069608933.1.
- H2O + IMP + NAD+ -> H+ + NADH + Xanthosine 5'-phosphate in the cytosol. IMP dehydrogenase (EC 1.1.1.205), encoded by WP_069605987.1 or WP_069606886.1 or WP_069607123.1.
- ATP + Ammonium + Xanthosine 5'-phosphate -> AMP + GMP + 2 H+ + Diphosphate in the cytosol. GMP synthase (EC 6.3.5.2), encoded by WP_069607104.1 or WP_069607187.1.
- ATP + L-Glutamine + H2O + Xanthosine 5'-phosphate -> AMP + L-Glutamate + GMP + 2 H+ + Diphosphate in the cytosol. GMP synthase (EC 6.3.5.2), encoded by WP_069607104.1 or WP_069607187.1.
- H+ + Orotidine 5'-phosphate -> CO2 + UMP in the cytosol. Orotidine-5'-phosphate decarboxylase (EC 4.1.1.23), encoded by WP_069609794.1.
- 5-amino-1-(5-phospho-D-ribosyl)imidazole-4-carboxylate + L-Aspartate + ATP -> (S)-2-[5-Amino-1-(5-phospho-D-ribosyl)imidazole-4-carboxamido]succinate + ADP + H+ + Phosphate in the cytosol. Phosphoribosylaminoimidazolesuccinocarboxamide synthase (EC 6.3.2.6), encoded by WP_069608344.1.

Genes: WP_069607956.1, WP_069608357.1, WP_069607448.1, WP_069609313.1, WP_069606692.1, WP_069607344.1, WP_069608933.1, WP_069608655.1, WP_069607447.1, WP_069608951.1, WP_069605864.1, WP_069607104.1, WP_069607187.1, WP_069605987.1, WP_069606886.1, WP_069607123.1, WP_069609794.1, WP_069607842.1, WP_069606192.1, WP_069609285.1, WP_069608344.1, WP_069608132.1, WP_069608343.1